# L484_017473 targets

Organism: Morus notabilis
Source: PlantRegMap
Method: promoter motif matches that lie in conserved elements or pass the FunTFBS conservation filter

Targets with a functional binding site (FunTFBS) (113):
hypothetical, L484_000711, L484_001347, L484_001363, L484_001456, L484_001671, L484_001997, L484_002043, L484_002093, L484_002315, L484_002518, L484_002595, L484_002728, L484_003065, L484_003960, L484_003961, L484_004326, L484_004531, L484_004536, L484_004537, L484_004825, L484_004831, L484_005077, L484_005098, L484_005464,
L484_005872, L484_006040, L484_006054, L484_006189, L484_006297, L484_006494, L484_006566, L484_006584, L484_006951, L484_007187, L484_007403, L484_007468, L484_007610, L484_007676, L484_007678, L484_007949, L484_008545, L484_008943, L484_009418, L484_009466, L484_009829, L484_010268, L484_010730, L484_010857, L484_010996,
L484_011471, L484_011472, L484_012998, L484_013172, L484_013359, L484_013383, L484_013387, L484_014299, L484_014335, L484_014457, L484_014758, L484_014995, L484_015075, L484_015907, L484_015947, L484_015978, L484_016263, L484_016279, L484_016767, L484_017238, L484_017394, L484_017485, L484_017646, L484_017647, L484_017675,
L484_017690, L484_018291, L484_018361, L484_018548, L484_018936, L484_018945, L484_019089, L484_019509, L484_019533, L484_019970, L484_020150, L484_020431, L484_020516, L484_020701, L484_021059, L484_021209, L484_021289, L484_021473, L484_021474, L484_021814, L484_023635, L484_024063, L484_024119, L484_024193, L484_024929,
L484_024966, L484_025286, L484_025771, L484_025841, L484_026193, L484_026290, L484_026429, L484_026527, L484_027271, L484_027275, L484_027346, L484_027504, L484_027507

Targets with a motif in a conserved element (334):
Deoxyribodipyrimidine L484_000779 L484_000948 L484_001088 L484_001229 L484_001349 L484_001974 L484_002035 L484_002124 L484_002327 L484_002343 L484_002350 L484_002380 L484_002538 L484_002594 L484_002609 L484_003193 L484_003284 L484_003324 L484_003523 L484_003616 L484_003639 L484_003725 L484_003754 L484_003776
L484_003831 L484_003978 L484_004034 L484_004209 L484_004268 L484_004269 L484_004350 L484_004425 L484_004427 L484_004771 L484_004891 L484_004927 L484_005026 L484_005193 L484_005214 L484_005422 L484_005461 L484_005716 L484_005782 L484_005799 L484_005882 L484_005883 L484_006034 L484_006053 L484_006143
L484_006145 L484_006322 L484_006424 L484_006448 L484_006514 L484_006535 L484_006553 L484_006605 L484_006651 L484_006764 L484_006947 L484_006963 L484_006989 L484_007003 L484_007004 L484_007237 L484_007345 L484_007346 L484_007352 L484_007454 L484_007653 L484_007677 L484_007706 L484_007777 L484_008029
L484_008065 L484_008068 L484_008104 L484_008107 L484_008231 L484_008304 L484_008370 L484_008505 L484_008507 L484_008520 L484_008826 L484_008902 L484_008984 L484_008997 L484_009005 L484_009027 L484_009086 L484_009130 L484_009144 L484_009365 L484_009380 L484_009408 L484_009462 L484_009669 L484_009831
L484_009870 L484_009900 L484_009904 L484_009908 L484_010435 L484_010439 L484_010513 L484_010702 L484_010704 L484_010785 L484_010853 L484_010913 L484_010916 L484_010945 L484_011066 L484_011068 L484_011073 L484_011074 L484_011402 L484_011467 L484_011469 L484_011651 L484_011658 L484_011664 L484_011888
L484_011969 L484_011999 L484_012234 L484_012295 L484_012403 L484_012487 L484_012561 L484_012629 L484_012657 L484_012699 L484_012827 L484_012842 L484_012850 L484_012973 L484_012979 L484_012995 L484_013171 L484_013350 L484_013352 L484_013631 L484_013632 L484_013654 L484_013909 L484_013910 L484_013917
L484_014425 L484_014444 L484_014667 L484_014675 L484_014727 L484_014752 L484_014860 L484_015008 L484_015057 L484_015058 L484_015167 L484_015308 L484_015309 L484_015318 L484_015334 L484_015363 L484_015409 L484_015420 L484_015446 L484_015809 L484_015835 L484_015852 L484_015860 L484_015862 L484_015873
L484_015933 L484_015980 L484_016106 L484_016255 L484_016272 L484_016376 L484_016498 L484_016523 L484_016525 L484_016529 L484_016588 L484_016636 L484_016638 L484_016669 L484_016712 L484_016757 L484_016884 L484_016894 L484_017028 L484_017254 L484_017355 L484_017356 L484_017443 L484_017505 L484_017591
L484_017613 L484_017615 L484_017723 L484_017807 L484_017816 L484_017867 L484_017885 L484_017896 L484_017912 L484_017930 L484_018050 L484_018209 L484_018251 L484_018365 L484_018423 L484_018621 L484_019114 L484_019179 L484_019273 L484_019287 L484_019381 L484_019418 L484_019540 L484_019542 L484_019626
L484_019849 L484_020030 L484_020049 L484_020134 L484_020302 L484_020303 L484_020319 L484_020462 L484_020501 L484_020661 L484_020696 L484_020708 L484_020900 L484_020982 L484_021196 L484_021197 L484_021352 L484_021491 L484_021682 L484_021745 L484_021812 L484_021880 L484_021892 L484_021918 L484_021923
L484_021958 L484_022226 L484_022447 L484_022471 L484_022514 L484_022569 L484_022758 L484_023214 L484_023479 L484_023506 L484_023516 L484_023538 L484_023803 L484_023844 L484_023915 L484_024064 L484_024277 L484_024299 L484_024312 L484_024316 L484_024375 L484_024381 L484_024399 L484_024456 L484_024582
L484_024731 L484_024764 L484_024765 L484_024782 L484_024878 L484_024893 L484_024956 L484_025010 L484_025133 L484_025240 L484_025279 L484_025327 L484_025368 L484_025673 L484_025706 L484_025730 L484_025731 L484_025749 L484_025811 L484_025829 L484_025857 L484_025869 L484_025949 L484_025951 L484_025971
L484_026054 L484_026058 L484_026082 L484_026122 L484_026285 L484_026318 L484_026380 L484_026408 L484_026579 L484_026665 L484_026687 L484_026699 L484_026824 L484_026876 L484_027185 L484_027188 L484_027217 L484_027262 L484_027324 L484_027325 L484_027335 L484_027402 L484_027415 L484_027445 L484_027640
L484_027753 L484_027833 L484_027835 L484_027836 L484_027844 L484_027849 L484_028046 Major Probable
